Organism: Lotus japonicus
Source: MapMan bin assignment (PLAZA 5.0)

Genes assigned to this bin (2):
- Lj1g0025075
- Lj5g0012115

MapMan bin: Protein modification > phosphorylation > TKL protein kinase superfamily > LRR-X protein kinase families > protein kinase (LRR-Xc)
Identifier: 18.4.1.10.3
Parent bin: Protein modification > phosphorylation > TKL protein kinase superfamily > LRR-X protein kinase families
